A KEGG organism pathway
Organism: Alcanivorax borkumensis (Prokaryotes > Bacteria > other Gammaproteobacteria > Alcanivorax)
Genes are placed on KEGG's reference pathway by orthology. The organism may not use every step.

## Reaction sequence 1
1. 5-Phospho-alpha-D-ribose 1-diphosphate + L-Glutamine => 5-Phosphoribosylamine. 5-Phosphoribosylamine + Diphosphate + L-Glutamate <=> L-Glutamine + 5-Phospho-alpha-D-ribose 1-diphosphate + H2O (R01072, EC 2.4.2.14). Catalysed by amidophosphoribosyltransferase: purF (ABO_1455).
2. 5-Phosphoribosylamine => 5'-Phosphoribosylglycinamide. ATP + 5-Phosphoribosylamine + Glycine <=> ADP + Orthophosphate + 5'-Phosphoribosylglycinamide (R04144, EC 6.3.4.13). Catalysed by phosphoribosylamine---glycine ligase: purD (ABO_2016).
3. 5'-Phosphoribosylglycinamide => 5'-Phosphoribosyl-N-formylglycinamide. 10-Formyltetrahydrofolate + 5'-Phosphoribosylglycinamide <=> Tetrahydrofolate + 5'-Phosphoribosyl-N-formylglycinamide (R04325, EC 2.1.2.2). Catalysed by phosphoribosylglycinamide formyltransferase 1: purN (ABO_1574). Alternatively: Formate + ATP + 5'-Phosphoribosylglycinamide <=> ADP + Orthophosphate + 5'-Phosphoribosyl-N-formylglycinamide (R06974, EC 6.3.1.21). Catalysed by phosphoribosylglycinamide formyltransferase 2: purT (ABO_0820).
4. 5'-Phosphoribosyl-N-formylglycinamide => 2-(Formamido)-N1-(5'-phosphoribosyl)acetamidine. ATP + 5'-Phosphoribosyl-N-formylglycinamide + L-Glutamine + H2O <=> ADP + Orthophosphate + 2-(Formamido)-N1-(5'-phosphoribosyl)acetamidine + L-Glutamate (R04463, EC 6.3.5.3). Catalysed by phosphoribosylformylglycinamidine synthase: purL (ABO_0785).
5. 2-(Formamido)-N1-(5'-phosphoribosyl)acetamidine => Aminoimidazole ribotide. ATP + 2-(Formamido)-N1-(5'-phosphoribosyl)acetamidine <=> ADP + Orthophosphate + Aminoimidazole ribotide (R04208, EC 6.3.3.1). Catalysed by phosphoribosylformylglycinamidine cyclo-ligase: purM (ABO_1573).
6. Aminoimidazole ribotide => 5-Carboxyamino-1-(5-phospho-D-ribosyl)imidazole. ATP + Aminoimidazole ribotide + HCO3- <=> ADP + Orthophosphate + 5-Carboxyamino-1-(5-phospho-D-ribosyl)imidazole (R07404, EC 6.3.4.18). Catalysed by 5-(carboxyamino)imidazole ribonucleotide synthase: purK (ABO_0172).
7. 5-Carboxyamino-1-(5-phospho-D-ribosyl)imidazole <=> 1-(5-Phospho-D-ribosyl)-5-amino-4-imidazolecarboxylate (R07405, EC 5.4.99.18). Catalysed by 5-(carboxyamino)imidazole ribonucleotide mutase: purE (ABO_0171).
8. 1-(5-Phospho-D-ribosyl)-5-amino-4-imidazolecarboxylate <=> 1-(5'-Phosphoribosyl)-5-amino-4-(N-succinocarboxamide)-imidazole. ATP + 1-(5-Phospho-D-ribosyl)-5-amino-4-imidazolecarboxylate + L-Aspartate <=> ADP + Orthophosphate + 1-(5'-Phosphoribosyl)-5-amino-4-(N-succinocarboxamide)-imidazole (R04591, EC 6.3.2.6). Catalysed by phosphoribosylaminoimidazole-succinocarboxamide synthase: purC (ABO_0779).
9. 1-(5'-Phosphoribosyl)-5-amino-4-(N-succinocarboxamide)-imidazole <=> 1-(5'-Phosphoribosyl)-5-amino-4-imidazolecarboxamide. 1-(5'-Phosphoribosyl)-5-amino-4-(N-succinocarboxamide)-imidazole <=> Fumarate + 1-(5'-Phosphoribosyl)-5-amino-4-imidazolecarboxamide (R04559, EC 4.3.2.2). Catalysed by adenylosuccinate lyase: purB (ABO_1273).
10. 1-(5'-Phosphoribosyl)-5-amino-4-imidazolecarboxamide => 1-(5'-Phosphoribosyl)-5-formamido-4-imidazolecarboxamide. 10-Formyltetrahydrofolate + 1-(5'-Phosphoribosyl)-5-amino-4-imidazolecarboxamide <=> Tetrahydrofolate + 1-(5'-Phosphoribosyl)-5-formamido-4-imidazolecarboxamide (R04560, EC 2.1.2.3). Catalysed by phosphoribosylaminoimidazolecarboxamide formyltransferase / IMP cyclohydrolase: purH (ABO_2015).
11. 1-(5'-Phosphoribosyl)-5-formamido-4-imidazolecarboxamide <=> IMP. IMP + H2O <=> 1-(5'-Phosphoribosyl)-5-formamido-4-imidazolecarboxamide (R01127, EC 3.5.4.10). Catalysed by phosphoribosylaminoimidazolecarboxamide formyltransferase / IMP cyclohydrolase: purH.

## Reaction sequence 2
1. IMP => Xanthosine 5'-phosphate. IMP + NAD+ + H2O <=> Xanthosine 5'-phosphate + NADH + H+ (R01130, EC 1.1.1.205). Catalysed by IMP dehydrogenase: guaB (ABO_1851).
2. Xanthosine 5'-phosphate => GMP. ATP + Xanthosine 5'-phosphate + Ammonia <=> AMP + Diphosphate + GMP (R01230, EC 6.3.5.2). Catalysed by GMP synthase (glutamine-hydrolysing): guaA (ABO_0051), guaA (ABO_1850). Alternatively: ATP + Xanthosine 5'-phosphate + L-Glutamine + H2O <=> AMP + Diphosphate + GMP + L-Glutamate (R01231, EC 6.3.5.2). Catalysed by GMP synthase (glutamine-hydrolysing): guaA.
3. GMP <=> GDP. ATP + GMP <=> ADP + GDP (R00332, EC 2.7.4.8). Catalysed by guanylate kinase: gmk-2 (ABO_0178).
4. GDP <=> GTP. ATP + GDP <=> ADP + GTP (R00330, EC 2.7.4.6). Catalysed by nucleoside-diphosphate kinase: ndk (ABO_1864).

## Reaction sequence 3
1. IMP => N6-(1,2-Dicarboxyethyl)-AMP. GTP + IMP + L-Aspartate <=> GDP + Orthophosphate + N6-(1,2-Dicarboxyethyl)-AMP (R01135, EC 6.3.4.4). Catalysed by adenylosuccinate synthase: purA (ABO_2197).
2. N6-(1,2-Dicarboxyethyl)-AMP => AMP. N6-(1,2-Dicarboxyethyl)-AMP <=> Fumarate + AMP (R01083, EC 4.3.2.2). Catalysed by adenylosuccinate lyase: purB.
3. AMP <=> ADP. ATP + AMP <=> 2 ADP (R00127, EC 2.7.4.3). Catalysed by adenylate kinase: adk (ABO_0840).
4. ADP <=> ATP. ATP + NDP <=> ADP + Nucleoside triphosphate (R00331, EC 2.7.4.6). Catalysed by nucleoside-diphosphate kinase: ndk.

## Reaction sequence 4
1. ADP => dADP. dADP + Thioredoxin disulfide + H2O <=> Thioredoxin + ADP (R02017, EC 1.17.4.1). Catalysed by ribonucleoside-diphosphate reductase alpha chain: nrdA (ABO_0711); ribonucleoside-diphosphate reductase beta chain: nrdB (ABO_0710).
2. dADP <=> dATP. ATP + dADP <=> ADP + dATP (R01137, EC 2.7.4.6). Catalysed by nucleoside-diphosphate kinase: ndk.
3. New starting compound: GDP => dGDP. dGDP + Thioredoxin disulfide + H2O <=> GDP + Thioredoxin (R02019, EC 1.17.4.1). Catalysed by ribonucleoside-diphosphate reductase alpha chain: nrdA; ribonucleoside-diphosphate reductase beta chain: nrdB.
4. dGDP <=> dGTP. ATP + dGDP <=> ADP + dGTP (R01857, EC 2.7.4.6). Catalysed by nucleoside-diphosphate kinase: ndk.
5. New starting compound: CDP => dCDP. dCDP + Thioredoxin disulfide + H2O <=> Thioredoxin + CDP (R02024, EC 1.17.4.1). Catalysed by ribonucleoside-diphosphate reductase alpha chain: nrdA; ribonucleoside-diphosphate reductase beta chain: nrdB.
6. dCDP => dCTP. ATP + dCDP <=> ADP + dCTP (R02326, EC 2.7.4.6). Catalysed by nucleoside-diphosphate kinase: ndk.
7. New starting compound: UDP => dUDP. dUDP + Thioredoxin disulfide + H2O <=> Thioredoxin + UDP (R02018, EC 1.17.4.1). Catalysed by ribonucleoside-diphosphate reductase alpha chain: nrdA; ribonucleoside-diphosphate reductase beta chain: nrdB.
8. dUDP => dUTP. ATP + dUDP <=> ADP + dUTP (R02331, EC 2.7.4.6). Catalysed by nucleoside-diphosphate kinase: ndk.

## Reaction sequence 5 (genes listed for only part of it)
1. AMP => IMP. Reaction R00181. No gene is listed for this step.
2. IMP => Inosine. IMP + H2O <=> Inosine + Orthophosphate (R01126, EC 3.1.3.5, 3.1.3.-). Catalysed by 5'-nucleotidase: ABO_1438; GMP/IMP 5'-nucleotidase: ABO_0278.
3. From the substrate of step 1: AMP => Adenosine. AMP + H2O <=> Adenosine + Orthophosphate (R00183, EC 3.1.3.5). Catalysed by 5'-nucleotidase: ABO_1438.
4. Adenosine => Inosine. Adenosine + H2O <=> Inosine + Ammonia (R01560, EC 3.5.4.4). Catalysed by adenosine deaminase: ABO_1878; purine-nucleoside/S-methyl-5'-thioadenosine phosphorylase / adenosine deaminase: ABO_0477.
5. Inosine <=> Hypoxanthine. Inosine + Orthophosphate <=> Hypoxanthine + alpha-D-Ribose 1-phosphate (R01863, EC 2.4.2.1). Catalysed by purine-nucleoside/S-methyl-5'-thioadenosine phosphorylase / adenosine deaminase: ABO_0477; purine/pyrimidine-nucleoside phosphorylase: ABO_2626.
6. Hypoxanthine => Xanthine. Reaction R01768 or R01769. No gene is listed for this step.
7. Xanthine => Urate. Reaction R02103 or R02107. No gene is listed for this step.

## Reaction sequence 6 (genes listed for only part of it)
1. GMP => Guanosine. GMP + H2O <=> Guanosine + Orthophosphate (R01227, EC 3.1.3.5, 3.1.3.-). Catalysed by 5'-nucleotidase: ABO_1438; GMP/IMP 5'-nucleotidase: ABO_0278.
2. Guanosine <=> Guanine. Guanosine + Orthophosphate <=> Guanine + alpha-D-Ribose 1-phosphate (R02147, EC 2.4.2.1). Catalysed by purine-nucleoside/S-methyl-5'-thioadenosine phosphorylase / adenosine deaminase: ABO_0477; purine/pyrimidine-nucleoside phosphorylase: ABO_2626.
3. Guanine => Xanthine. Reaction R01676. No gene is listed for this step.
4. Xanthine => Urate. Reaction R02103 or R02107. No gene is listed for this step.

## Further reactions
D-Ribose 5-phosphate => 5-Phospho-alpha-D-ribose 1-diphosphate. ATP + D-Ribose 5-phosphate <=> AMP + 5-Phospho-alpha-D-ribose 1-diphosphate (R01049, EC 2.7.6.1). Catalysed by ribose-phosphate pyrophosphokinase: ABO_0518.
AMP => Adenine. AMP + H2O <=> Adenine + D-Ribose 5-phosphate (R00182, EC 3.2.2.4). Catalysed by pyrimidine/purine-5'-nucleotide nucleosidase: ABO_0657.
Hypoxanthine => IMP. IMP + Diphosphate <=> Hypoxanthine + 5-Phospho-alpha-D-ribose 1-diphosphate (R01132, EC 2.4.2.8). Catalysed by hypoxanthine phosphoribosyltransferase: hpt (ABO_1020).
dAMP <=> dADP. ATP + dAMP <=> ADP + dADP (R01547, EC 2.7.4.3). Catalysed by adenylate kinase: adk.
dAMP <=> Deoxyadenosine. dAMP + H2O <=> Deoxyadenosine + Orthophosphate (R02088, EC 3.1.3.5). Catalysed by 5'-nucleotidase: ABO_1438.
Deoxyadenosine => Deoxyinosine. Deoxyadenosine + H2O <=> Deoxyinosine + Ammonia (R02556, EC 3.5.4.4). Catalysed by adenosine deaminase: ABO_1878.
Adenosine <=> Adenine. Adenosine + Orthophosphate <=> Adenine + alpha-D-Ribose 1-phosphate (R01561, EC 2.4.2.1). Catalysed by purine-nucleoside/S-methyl-5'-thioadenosine phosphorylase / adenosine deaminase: ABO_0477; purine/pyrimidine-nucleoside phosphorylase: ABO_2626.
Xanthine => Xanthosine 5'-phosphate. Xanthosine 5'-phosphate + Diphosphate <=> Xanthine + 5-Phospho-alpha-D-ribose 1-diphosphate (R02142, EC 2.4.2.8). Catalysed by hypoxanthine phosphoribosyltransferase: hpt.
Xanthosine 5'-phosphate => Xanthosine. Xanthosine 5'-phosphate + H2O <=> Xanthosine + Orthophosphate (R02719, EC 3.1.3.5). Catalysed by 5'-nucleotidase: ABO_1438.
Xanthosine <=> Xanthine. Xanthosine + Orthophosphate <=> Xanthine + alpha-D-Ribose 1-phosphate (R02297, EC 2.4.2.1). Catalysed by purine/pyrimidine-nucleoside phosphorylase: ABO_2626.
Urea => HCO3- + Ammonia. Urea + 2 H2O <=> HCO3- + 2 Ammonia (R13420, EC 3.5.1.5). Catalysed by urease subunit alpha: ureC (ABO_2719); urease subunit beta: ureB (ABO_2720); urease subunit gamma: ureA (ABO_2721).
P1,P4-Bis(5'-adenosyl)tetraphosphate => ADP. P1,P4-Bis(5'-adenosyl)tetraphosphate + H2O <=> 2 ADP (R00125, EC 3.6.1.41). Catalysed by bis(5'-nucleosyl)-tetraphosphatase (symmetrical): apaH (ABO_2050).
ATP => AMP. ATP + H2O <=> AMP + Diphosphate (R00087, EC 3.6.1.9). Catalysed by nucleoside triphosphate diphosphatase: ABO_1622.
ATP => 3',5'-Cyclic AMP. ATP <=> 3',5'-Cyclic AMP + Diphosphate (R00089, EC 4.6.1.1). Catalysed by adenylate cyclase: unnamed protein product (ABO_0435), ABO_0885.
3',5'-Cyclic AMP => AMP. 3',5'-Cyclic AMP + H2O <=> AMP (R00191, EC 3.1.4.53). Catalysed by 3',5'-cyclic-AMP phosphodiesterase: ABO_2496.
Guanine => GMP. GMP + Diphosphate <=> Guanine + 5-Phospho-alpha-D-ribose 1-diphosphate (R01229, EC 2.4.2.8). Catalysed by hypoxanthine phosphoribosyltransferase: hpt.
dGTP => dGMP. dGTP + H2O <=> dGMP + Diphosphate (R01855, EC 3.6.1.-). Catalysed by XTP/dITP diphosphohydrolase: ABO_1877, ABO_2578.
dGMP <=> Deoxyguanosine. dGMP + H2O <=> Deoxyguanosine + Orthophosphate (R01968, EC 3.1.3.5). Catalysed by 5'-nucleotidase: ABO_1438.
dGMP <=> dGDP. ATP + dGMP <=> ADP + dGDP (R02090, EC 2.7.4.8). Catalysed by guanylate kinase: gmk-2.
N6-Succino-2-amino-2'-deoxyadenylate => dZMP. N6-Succino-2-amino-2'-deoxyadenylate <=> dZMP + Fumarate (R12851, EC 4.3.2.2). Catalysed by adenylosuccinate lyase: purB.
dZMP => dZDP. dZMP + ATP <=> dZDP + ADP (R12852, EC 2.7.4.8). Catalysed by guanylate kinase: gmk-2.
dZDP => dZTP. dZDP + ATP <=> dZTP + ADP (R12853, EC 2.7.4.6). Catalysed by nucleoside-diphosphate kinase: ndk.
dGTP => Deoxyguanosine. dGTP + H2O <=> Deoxyguanosine + Triphosphate (R01856, EC 3.1.5.1). Catalysed by dGTPase: dgt (ABO_2640).
GTP => GMP. GTP + H2O <=> GMP + Diphosphate (R00426, EC 3.6.1.9). Catalysed by nucleoside triphosphate diphosphatase: ABO_1622.
GTP => Guanosine 3'-diphosphate 5'-triphosphate. ATP + GTP <=> AMP + Guanosine 3'-diphosphate 5'-triphosphate (R00429, EC 2.7.6.5). Catalysed by GTP pyrophosphokinase: relA (ABO_1623); GTP diphosphokinase / guanosine-3',5'-bis(diphosphate) 3'-diphosphatase: ABO_0176.
Guanosine 3'-diphosphate 5'-triphosphate <=> Guanosine 3',5'-bis(diphosphate). Guanosine 3'-diphosphate 5'-triphosphate + H2O <=> Guanosine 3',5'-bis(diphosphate) + Orthophosphate (R03409, EC 3.6.1.11, 3.6.1.40). Catalysed by exopolyphosphatase / guanosine-5'-triphosphate,3'-diphosphate pyrophosphatase: unnamed protein product (ABO_2461).
Guanosine 3',5'-bis(diphosphate) <=> GDP. Guanosine 3',5'-bis(diphosphate) + H2O <=> GDP + Diphosphate (R00336, EC 3.1.7.2). Catalysed by GTP diphosphokinase / guanosine-3',5'-bis(diphosphate) 3'-diphosphatase: ABO_0176.
GTP => 3',5'-Cyclic GMP. GTP <=> 3',5'-Cyclic GMP + Diphosphate (R00434, EC 4.6.1.1). Catalysed by adenylate cyclase: unnamed protein product, ABO_0885.
IDP <=> ITP. ATP + IDP <=> ADP + ITP (R00722, EC 2.7.4.6). Catalysed by nucleoside-diphosphate kinase: ndk.
ITP => IMP. ITP + H2O <=> IMP + Diphosphate (R00720, EC 3.6.1.66). Catalysed by XTP/dITP diphosphohydrolase: ABO_1877, ABO_2578; nucleoside triphosphate diphosphatase: ABO_1622.
ADP-ribose => D-Ribose 5-phosphate. ADP-ribose + H2O <=> AMP + D-Ribose 5-phosphate (R01054, EC 3.6.1.13, 3.6.1.-). Catalysed by ADP-ribose diphosphatase: adpP (ABO_2498); ADP compounds hydrolase: nudE (ABO_0279).
alpha-D-Ribose 1-phosphate <=> D-Ribose 5-phosphate (R01057, EC 5.4.2.2). Catalysed by phosphomannomutase / phosphoglucomutase: pgm (ABO_0211), algC (ABO_0937).
XTP => Xanthosine 5'-phosphate. XTP + H2O <=> Xanthosine 5'-phosphate + Diphosphate (R02720, EC 3.6.1.66). Catalysed by XTP/dITP diphosphohydrolase: ABO_1877, ABO_2578.
dIDP <=> dITP. ATP + dIDP <=> ADP + dITP (R03530, EC 2.7.4.6). Catalysed by nucleoside-diphosphate kinase: ndk.
dITP => 2'-Deoxyinosine 5'-phosphate. dITP + H2O <=> 2'-Deoxyinosine 5'-phosphate + Diphosphate (R03531, EC 3.6.1.66). Catalysed by XTP/dITP diphosphohydrolase: ABO_1877, ABO_2578.
2',3'-Cyclic AMP => 3'-AMP. 2',3'-Cyclic AMP + H2O <=> 3'-AMP (R03537, EC 3.1.4.16). Catalysed by 2',3'-cyclic-nucleotide 2'-phosphodiesterase / 3'-nucleotidase: cpdB (ABO_2701).
3'-AMP => Adenosine. 3'-AMP + H2O <=> Adenosine + Orthophosphate (R01562, EC 3.1.3.6). Catalysed by 2',3'-cyclic-nucleotide 2'-phosphodiesterase / 3'-nucleotidase: cpdB.
2',3'-Cyclic GMP => Guanosine 3'-phosphate. 2',3'-Cyclic GMP + H2O <=> Guanosine 3'-phosphate (R05135, EC 3.1.4.16). Catalysed by 2',3'-cyclic-nucleotide 2'-phosphodiesterase / 3'-nucleotidase: cpdB.
Guanosine 3'-phosphate => Guanosine. Guanosine 3'-phosphate + H2O <=> Guanosine + Orthophosphate (R02148, EC 3.1.3.6). Catalysed by 2',3'-cyclic-nucleotide 2'-phosphodiesterase / 3'-nucleotidase: cpdB.
Sulfate => Adenylyl sulfate. ATP + Sulfate <=> Diphosphate + Adenylyl sulfate (R00529, EC 2.7.7.4). Catalysed by sulfate adenylyltransferase: sopT (ABO_0730).
Adenylyl sulfate => 3'-Phosphoadenylyl sulfate. ATP + Adenylyl sulfate <=> ADP + 3'-Phosphoadenylyl sulfate (R00509, EC 2.7.1.25). Catalysed by adenylylsulfate kinase: cysC (ABO_0930).

## Other genes on the map
ABO_0867: conserved hypothetical protein

Name of this pathway: Purine metabolism - Alcanivorax borkumensis
KEGG pathway abo00230
Class: Metabolism > Nucleotide metabolism

## Modules complete in this genome
De novo purine biosynthesis, PRPP + glutamine => IMP (M00048)
Adenine ribonucleotide biosynthesis, IMP => ADP,ATP (M00049)
Guanine ribonucleotide biosynthesis, IMP => GDP,GTP (M00050)
Deoxyribonucleotide biosynthesis, ADP/GDP/CDP/UDP => dATP/dGTP/dCTP/dUTP (M00053)
PRPP biosynthesis, ribose-5P => PRPP (M00005)
